Terpenoid backbone biosynthesis in Lachnospiraceae nov ERR1022390
Subsystem of AGORA2 Lachnospiraceae nov ERR1022390, a genome-scale metabolic model of Lachnospiraceae nov ERR1022390, version 2.01. It holds 14 reactions and 9 genes.
Reactions are grouped by the subsystem they have in other AGORA2 strains.

1. 1-deoxy-D-xylulose 5-phosphate synthase (DXPS), EC 4.1.3.37
   Glyceraldehyde 3-phosphate + H+ + Pyruvate -> CO2 + 1-deoxy-D-xylulose 5-phosphate  (cytoplasm)
   Genes: ERR1022390.contigs.RAST.CDS.3412
   MetaNetX MNXR55306

2. 1-deoxy-D-xylulose reductoisomerase, reversible (DXPRIr), EC 1.1.1.267
   1-deoxy-D-xylulose 5-phosphate + H+ + NADPH <-> 2-C-methyl-D-erythritol 4-phosphate + NADP+  (cytoplasm)
   Genes: ERR1022390.contigs.RAST.CDS.1620
   MetaNetX MNXR1818

3. 2-C-methyl-D-erythritol 4-phosphate cytidylyltransferase (MEPCT), EC 2.7.7.60
   2-C-methyl-D-erythritol 4-phosphate + CTP + H+ -> 4-(cytidine 5-diphospho)-2-C-methyl-D-erythritol + Diphosphate  (cytoplasm)
   Genes: ERR1022390.contigs.RAST.CDS.3282
   MetaNetX MNXR69431

4. 4-(cytidine 5-diphospho)-2-C-methyl-D-erythritol kinase (CDPMEK), EC 2.7.1.148
   4-(cytidine 5-diphospho)-2-C-methyl-D-erythritol + ATP -> 2-phospho-4-(cytidine 5-diphospho)-2-C-methyl-D-erythritol + ADP + H+  (cytoplasm)
   Genes: ERR1022390.contigs.RAST.CDS.1759
   MetaNetX MNXR1102

5. 2-C-methyl-D-erythritol 2,4-cyclodiphosphate synthase (MECDPS), EC 4.6.1.12
   2-phospho-4-(cytidine 5-diphospho)-2-C-methyl-D-erythritol -> 2-C-methyl-D-erythritol 2,4-cyclodiphosphate + CMP  (cytoplasm)
   Genes: ERR1022390.contigs.RAST.CDS.92
   MetaNetX MNXR3474

6. 2C-methyl-D-erythritol 2,4 cyclodiphosphate dehydratase (MECDPDH2), EC 1.17.7.1
   2-C-methyl-D-erythritol 2,4-cyclodiphosphate + NADH -> 1-hydroxy-2-methyl-2-(E)-butenyl 4-diphosphate + H2O + NAD+  (cytoplasm)
   Genes: ERR1022390.contigs.RAST.CDS.1932
   MetaNetX MNXR55700

7. 1-hydroxy-2-methyl-2-(E)-butenyl 4-diphosphate reductase (dmpp) (DMPPS), EC 1.17.1.2
   1-hydroxy-2-methyl-2-(E)-butenyl 4-diphosphate + H+ + NADH -> Dimethylallyl diphosphate + H2O + NAD+  (cytoplasm)
   Genes: ERR1022390.contigs.RAST.CDS.2792 or ERR1022390.contigs.RAST.CDS.2793
   MetaNetX MNXR68731

8. 4-hydroxy-3-methylbut-2-enyl diphosphate reductase (NADP), reversible (DMPPS2r), EC 1.17.1.2
   1-hydroxy-2-methyl-2-(E)-butenyl 4-diphosphate + H+ + NADPH <-> Dimethylallyl diphosphate + H2O + NADP+  (cytoplasm)
   Genes: ERR1022390.contigs.RAST.CDS.2793 or ERR1022390.contigs.RAST.CDS.2792
   MetaNetX MNXR71767

9. 1-hydroxy-2-methyl-2-(E)-butenyl 4-diphosphate reductase (ipdp) (IPDPS), EC 1.17.1.2
   1-hydroxy-2-methyl-2-(E)-butenyl 4-diphosphate + H+ + NADH -> H2O + Isopentenyl diphosphate + NAD+  (cytoplasm)
   Genes: ERR1022390.contigs.RAST.CDS.2793 or ERR1022390.contigs.RAST.CDS.2792
   MetaNetX MNXR55660

10. geranylgeranyltranstransferase (GGTT), EC 2.5.1.81
   2-trans,6-trans,10-trans-geranylgeranyl diphosphate(3-) + Isopentenyl diphosphate -> all-trans-Pentaprenyl diphosphate + Diphosphate  (cytoplasm)
   Genes: ERR1022390.contigs.RAST.CDS.2126
   MetaNetX MNXR71442

11. trans-pentaprenyltranstransferase (PPTT), EC 2.5.1.90
   Isopentenyl diphosphate + all-trans-Pentaprenyl diphosphate -> all-trans-Hexaprenyl diphosphate + Diphosphate  (cytoplasm)
   Genes: ERR1022390.contigs.RAST.CDS.2126
   MetaNetX MNXR74519

12. trans-hexaprenyltranstransferase (HEXTT), EC 2.5.1.30
   all-trans-Hexaprenyl diphosphate + Isopentenyl diphosphate -> all-trans-Heptaprenyl diphosphate + Diphosphate  (cytoplasm)
   Genes: ERR1022390.contigs.RAST.CDS.2126 and unknown gene
   MetaNetX MNXR69238

13. all-trans-Heptaprenyltransferase (HETT), EC 2.5.1.90
   all-trans-Heptaprenyl diphosphate + Isopentenyl diphosphate -> all-trans-Octaprenyl diphosphate + Diphosphate  (cytoplasm)
   MetaNetX MNXR74518

14. isopentenyl-diphosphateNAD(P)+ oxidoreductase (IPDPS2), EC 1.17.1.2
   1-hydroxy-2-methyl-2-(E)-butenyl 4-diphosphate + H+ + NADPH -> H2O + Isopentenyl diphosphate + NADP+  (cytoplasm)
   Genes: ERR1022390.contigs.RAST.CDS.2793 or ERR1022390.contigs.RAST.CDS.2792
   MetaNetX MNXR57060

Genes: ERR1022390.contigs.RAST.CDS.1759, ERR1022390.contigs.RAST.CDS.2792, ERR1022390.contigs.RAST.CDS.2793, ERR1022390.contigs.RAST.CDS.1620, ERR1022390.contigs.RAST.CDS.3412, ERR1022390.contigs.RAST.CDS.2126, ERR1022390.contigs.RAST.CDS.1932, ERR1022390.contigs.RAST.CDS.92, ERR1022390.contigs.RAST.CDS.3282